KBase model GCF_000385565.1: Porphyrin and chlorophyll metabolism
Organism: Archaeoglobus sulfaticallidus PM70-1
29 reactions and 17 genes.
The model file names no subsystems; reactions are grouped by the subsystem or pathway that their identifiers have in BiGG, VMH, KEGG or MetaCyc, so a group may be only a fragment of its pathway.

- S-Adenosyl-L-methionine + Precorrin 2 ⇌ S-Adenosyl-homocysteine + H+ + Precorrin 3A in the cytosol. S-Adenosyl-L-methionine:precorrin-4 C20-methyltransferase (EC 2.1.1.130), encoded by ASULF_RS10965.
- S-Adenosyl-L-methionine + Cobalt-precorrin 4 ⇌ S-Adenosyl-homocysteine + H+ + Cobalt-precorrin 5 in the cytosol. cobalt-precorrin-4 methyltransferase (EC 2.1.1.133), encoded by ASULF_RS02755.
- S-Adenosyl-L-methionine + Precorrin 4 ⇌ S-Adenosyl-homocysteine + H+ + Precorrin 5 in the cytosol. S-adenosyl-L-methionine:precorrin-4 C11 methyltransferase (EC 2.1.1.133), encoded by ASULF_RS02755.
- S-Adenosyl-L-methionine + Precorrin 3B ⇌ S-Adenosyl-homocysteine + 2 H+ + Precorrin 4 in the cytosol. S-Adenosyl-L-methionine:precorrin-3B C17-methyltransferase (EC 2.1.1.131), encoded by ASULF_RS02745.
- S-Adenosyl-L-methionine + Cobalt-precorrin 3 ⇌ S-Adenosyl-homocysteine + Cobalt-precorrin 4 in the cytosol. precorrin-3B C17-methyltransferase (EC 2.1.1.131), encoded by ASULF_RS02745.
- 2 5-Aminolevulinate → 2 H2O + H+ + Porphobilinogen in the cytosol. 5-aminolevulinate hydro-lyase (adding 5-aminolevulinate and cyclizing; porphobilinogen-forming) (EC 4.2.1.24), encoded by hemB.
- H2O + 4 Porphobilinogen → 4 NH3 + Hydroxymethylbilane in the cytosol. porphobilinogen:(4-[2-carboxyethyl]-3-[carboxymethyl]pyrrol-2-yl)methyltransferase (hydrolysing) (EC 2.5.1.61, 4.3.1.8), encoded by hemC.
- Hydroxymethylbilane ⇌ H2O + UroporphyrinogenIII in the cytosol. Hydroxymethylbilane hydro-lyase(cyclizing) (EC 4.2.1.75), encoded by cobA.
- 4 H+ + UroporphyrinogenIII → 4 CO2 + CoproporphyrinogenIII in the cytosol. Uroporphyrinogen-III carboxy-lyase (EC 4.1.1.37), no gene assigned.
- H+ + L-Threonine phosphate → CO2 + (R)-1-Aminopropan-2-yl phosphate in the cytosol. L-threonine-O-3-phosphate carboxy-lyase (EC 4.1.1.81), encoded by ASULF_RS11155.
- ATP + (R)-1-Aminopropan-2-yl phosphate + Adenosylcobyric acid ⇌ ADP + Phosphate + H+ + Adenosyl cobinamide phosphate in the cytosol. adenosylcobyric acid:(R)-1-aminopropan-2-yl phosphate ligase (EC 6.3.1.10), encoded by cbiB.
- GTP + Adenosyl cobinamide phosphate → PPi + H+ + Adenosylcobinamide-GDP in the cytosol. Adenosyl cobinamide phosphate guanyltransferase (EC 2.7.7.62), no gene assigned.
- alpha-Ribazole + Adenosylcobinamide-GDP ⇌ H+ + GMP + Calomide in the cytosol. Adenosylcobalamin 5'-phosphate synthase (EC 2.7.8.26), encoded by cobS.
- 5-Aminolevulinate ⇌ L-Glutamate1-semialdehyde in the cytosol. (S)-4-Amino-5-oxopentanoate 4,5-aminomutase (EC 5.4.3.8), encoded by hemL.
- NADPH + H+ + L-Glutamyl-tRNA-Glu ⇌ NADP + L-Glutamate1-semialdehyde + tRNA-Glu in the cytosol. L-glutamate-semialdehyde: NADP+ oxidoreductase(L-glutamyl-tRNA(Glu)-forming) (EC 1.2.1.70), encoded by hemA.
- ATP + L-Glutamate + tRNA-Glu → PPi + AMP + H+ + L-Glutamyl-tRNA-Glu in the cytosol. L-Glutamate:tRNA(Glu) ligase (AMP-forming) (EC 6.1.1.17, 6.1.1.24), encoded by ASULF_RS02650.
- 4 H2O + 4 ATP + 4 L-Glutamine + Adenosyl cobyrinate diamide ⇌ 4 ADP + 4 Phosphate + 4 L-Glutamate + 4 H+ + Adenosylcobyric acid in the cytosol. adenosylcobyric acid synthase (glutamine-hydrolysing) (EC 6.3.5.10), encoded by cobQ.
- 1-Aminopropan-2-ol + Adenosylcobyric acid ⇌ H2O + Adenosyl cobinamide in the cytosol. adenosylcobinamide amidohydrolase (EC 3.5.1.90), encoded by ASULF_RS04640.
- ATP + 1-Aminopropan-2-ol + Adenosylcobyric acid ⇌ ADP + Phosphate + H+ + Adenosyl cobinamide in the cytosol. adenosylcobyric acid:(R)-1-aminopropan-2-ol ligase (ADP-forming) (EC 6.3.1.10), encoded by cbiB.
- ATP + Adenosyl cobinamide → ADP + H+ + Adenosyl cobinamide phosphate in the cytosol. Adenosyl cobinamide kinase (EC 2.7.1.156), no gene assigned.
- 2 H+ + Cobalt-precorrin 8 ⇌ Cobyrinate in the cytosol. precorrin-8X methylmutase (EC 5.4.1.2, 5.4.99.60), encoded by ASULF_RS02740.
- Nicotinate ribonucleotide + Dimethylbenzimidazole ⇌ H+ + Niacin + alpha-Ribazole 5'-phosphate in the cytosol. Nicotinate-nucleotide:dimethylbenzimidazole phospho-D-ribosyltransferase (EC 2.4.2.21), encoded by cobT.
- H2O + alpha-Ribazole 5'-phosphate → Phosphate + alpha-Ribazole in the cytosol. alpha-ribazole 5-phosphate phosphatase (EC 3.1.3.73), no gene assigned.
- 3 H+ + Precorrin 8 ⇌ Hydrogenobyrinate in the cytosol. Precorrin 8X 11,12-methylmutase (EC 5.4.1.2, 5.4.99.61), encoded by ASULF_RS02740.
- ATP + H+ + Cobinamide → Triphosphate + Adenosyl cobinamide in the cytosol. ATP:cobinamide Cobeta-adenosyltransferase (EC 2.5.1.17), no gene assigned.
- NAD + Precorrin 2 → NADH + 2 H+ + Sirohydrochlorin in the cytosol. S-Adenosyl-L-methionine:uroporphyrin-III C-methyltransferase (EC 1.3.1.76), no gene assigned.
- Sirohydrochlorin + Fe2+ → 2 H+ + Siroheme in the cytosol. S-Adenosyl-L-methionine:uroporphyrin-III C-methyltransferase (EC 4.99.1.4), no gene assigned.
- Protoporphyrin + Fe2+ → Heme + 2 H+ in the cytosol. protoheme ferro-lyase (protoporphyrin-forming) (EC 4.99.1.1), no gene assigned.
- H2O + Heme + Farnesyldiphosphate ⇌ PPi + H+ + hemeO in the cytosol. protoheme IX farnesyltransferase (EC 2.5.1.-), encoded by cyoE.